Phosphatidylethanolamine biosynthesis in Aspergillus rambellii

Class: Phospholipid metabolism. Proteins placed by automatic annotation (unreviewed entries).

Sub-pathway: phosphatidylethanolamine from CDP-diacylglycerol
Step 1 of 2: CDP-diacylglycerol--serine O-phosphatidyltransferase (EC 2.7.8.8). Genes: ARAM_006223 (A0A0F8WWA1)
  a CDP-1,2-diacyl-sn-glycerol + L-serine = a 1,2-diacyl-sn-glycero-3-phospho-L-serine + CMP + H(+) [RHEA:16913]
Step 2 of 2: phosphatidylserine decarboxylase (EC 4.1.1.65). Genes: PSD1 (ARAM_006774, A0A0F8U0B5), PSD2 (ARAM_007067, A0A0F8VT05)
  a 1,2-diacyl-sn-glycero-3-phospho-L-serine + H(+) = a 1,2-diacyl-sn-glycero-3-phosphoethanolamine + CO2 [RHEA:20828]

Not placed at a step:
Other members. Genes: ARAM_003088 (A0A0F8WZ06)
